KBase model GCF_000328685.1: Pyrimidine metabolism
Organism: Natronococcus occultus SP4
39 reactions and 30 genes.
The model file names no subsystems; reactions are grouped by the subsystem or pathway that their identifiers have in BiGG, VMH, KEGG or MetaCyc, so a group may be only a fragment of its pathway.

1. ATP:CMP phosphotransferase, EC 2.7.4.14, 2.7.4.25
   ATP + CMP + H+ <-> ADP + CDP  (cytosol)
   Genes: cmk and cmk
   KEGG R00512

2. ATP:CDP phosphotransferase, EC 2.7.4.6
   ATP + CDP <-> ADP + CTP  (cytosol)
   Genes: ndk
   KEGG R00570

3. UTP:ammonia ligase(ADP-forming), EC 6.3.4.2
   ATP + NH3 + UTP <-> ADP + Phosphate + CTP + 2 H+  (cytosol)
   Genes: pyrG
   KEGG R00571

4. 2'-Deoxyuridine 5'-triphosphate:oxydized-thioredoxin 2'-oxidoreductase, EC 1.17.4.2
   CTP + trdrd -> H2O + dCTP + trdox  (cytosol)
   KEGG R02022

5. ATP:dCDP phosphotransferase, EC 2.7.4.6
   ATP + dCDP <-> ADP + dCTP  (cytosol)
   Genes: ndk
   KEGG R02326

6. NADPH:oxidized-thioredoxin oxidoreductase, EC 1.6.4.5, 1.8.1.9
   NADPH + H+ + trdox <-> NADP + trdrd  (cytosol)
   Genes: NATOC_RS17735 and NATOC_RS02270 and NATOC_RS15630 and NATOC_RS06455 and NATOC_RS02645
   KEGG R02016

7. 2'-Deoxyuridine 5'-triphosphate:oxydized-thioredoxin 2'-oxidoreductase, EC 1.17.4.2
   UTP + trdrd -> H2O + dUTP + trdox  (cytosol)
   KEGG R02023

8. ATP:dUDP phosphotransferase, EC 2.7.4.6
   ATP + dUDP <-> ADP + dUTP  (cytosol)
   Genes: ndk
   KEGG R02331

9. dUTP nucleotidohydrolase, EC 3.6.1.19, 3.6.1.23
   H2O + dUTP -> PPi + 2 H+ + dUMP  (cytosol)
   Genes: NATOC_RS11020
   KEGG R02100

10. 2'-Deoxyuridine 5'-monophosphate phosphohydrolase, EC 3.1.3.5
   H2O + dUMP -> Phosphate + Deoxyuridine  (cytosol)
   Genes: surE
   KEGG R02102

11. 5,10-Methylenetetrahydrofolate:dUMP C-methyltransferase, EC 2.1.1.45
   5-10-Methylenetetrahydrofolate + dUMP -> dTMP + Dihydrofolate  (cytosol)
   Genes: thyA
   KEGG R02101

12. ATP:dTMP phosphotransferase, EC 2.7.4.12, 2.7.4.13, 2.7.4.9
   ATP + H+ + dTMP <-> ADP + dTDP  (cytosol)
   Genes: tmk and NATOC_RS01575
   KEGG R02094

13. ATP:dTDP phosphotransferase, EC 2.7.4.6
   ATP + dTDP <-> ADP + TTP  (cytosol)
   Genes: ndk
   KEGG R02093

14. ATP:dCMP phosphotransferase, EC 2.7.4.14, 2.7.4.25
   ATP + H+ + dCMP <-> ADP + dCDP  (cytosol)
   Genes: cmk and cmk
   KEGG R01665

15. Orotidine-5'-phosphate:diphosphate phospho-alpha-D-ribosyl-transferase, EC 2.4.2.10
   PRPP + Orotate -> PPi + H+ + Orotidylic acid  (cytosol)
   Genes: pyrE
   KEGG R01870

16. orotidine-5'-phosphate carboxy-lyase (UMP-forming), EC 4.1.1.23
   H+ + Orotidylic acid -> CO2 + UMP  (cytosol)
   Genes: pyrF
   KEGG R00965

17. GTP:uridine 5'-phosphotransferase, EC 2.7.1.48
   GTP + Uridine <-> GDP + H+ + UMP  (cytosol)
   Genes: udk
   KEGG R00968

18. ATP:uridine 5'-phosphotransferase, EC 2.7.1.48
   ATP + Uridine <-> ADP + H+ + UMP  (cytosol)
   Genes: udk
   KEGG R00964

19. ITP:uridine 5'-phosphotransferase, EC 2.7.1.48
   ITP + Uridine <-> H+ + IDP + UMP  (cytosol)
   Genes: udk
   KEGG R00970

20. ITP:cytidine 5'-phosphotransferase, EC 2.7.1.48
   ITP + Cytidine <-> CMP + H+ + IDP  (cytosol)
   Genes: cmk and cmk
   KEGG R00962

21. ATP:UMP phosphotransferase, EC 2.7.4.14, 2.7.4.22, 2.7.4.4
   ATP + H+ + UMP -> ADP + UDP  (cytosol)
   KEGG R00158

22. (S)-Dihydroorotate amidohydrolase, EC 3.5.2.3
   H2O + S-Dihydroorotate <-> H+ + N-Carbamoyl-L-aspartate  (cytosol)
   Genes: NATOC_RS15325
   KEGG R01993

23. GTP:cytidine 5'-phosphotransferase, EC 2.7.1.-, 2.7.1.48
   GTP + Cytidine <-> GDP + CMP + H+  (cytosol)
   Genes: udk
   KEGG R00517

24. P1,P4-bis(5'-uridyl)-tetraphosphate uridylohydrolase, EC 3.6.1.17
   H2O + UppppU -> UTP + H+ + UMP  (cytosol)
   Genes: NATOC_RS00305
   KEGG R00969

25. UTP:L-glutamine amido-ligase (ADP-forming), EC 6.3.4.2
   H2O + ATP + L-Glutamine + UTP -> ADP + Phosphate + L-Glutamate + CTP + 2 H+  (cytosol)
   Genes: pyrG
   KEGG R00573

26. UTP:cytidine 5'-phosphotransferase, EC 2.7.1.48
   UTP + Cytidine <-> UDP + CMP + H+  (cytosol)
   Genes: udk
   KEGG R00516

27. ATP:UDP phosphotransferase, EC 2.7.4.6
   ATP + UDP <-> ADP + UTP  (cytosol)
   Genes: ndk
   KEGG R00156

28. hydrogen-carbonate:L-glutamine amido-ligase (ADP-forming, carbamate-phosphorylating), EC 6.3.5.5
   H2O + 2 ATP + L-Glutamine + H2CO3 -> 2 ADP + Phosphate + L-Glutamate + 2 H+ + Carbamoylphosphate  (cytosol)
   Genes: carB and NATOC_RS03260 and carA
   KEGG R00575

29. Carbamoyl-phosphate:L-aspartate carbamoyltransferase, EC 2.1.3.2
   L-Aspartate + Carbamoylphosphate -> Phosphate + H+ + N-Carbamoyl-L-aspartate  (cytosol)
   Genes: pyrB or pyrI
   KEGG R01397

30. ATP:cytidine 5'-phosphotransferase, EC 2.7.1.-, 2.7.1.213, 2.7.1.48
   ATP + Cytidine <-> ADP + CMP + H+  (cytosol)
   Genes: udk
   KEGG R00513

31. Deoxycytidine aminohydrolase, EC 3.5.4.14, 3.5.4.5
   H2O + H+ + Deoxycytidine -> NH3 + Deoxyuridine  (cytosol)
   Genes: cdd
   KEGG R02485

32. 5,6-Dihydrouracil amidohydrolase, EC 3.5.2.2
   H2O + Hydrouracil -> H+ + 3-Ureidopropanoate  (cytosol)
   Genes: NATOC_RS15055
   KEGG R02269

33. N-Carbamoyl-beta-alanine amidohydrolase, EC 3.5.1.6
   H2O + 2 H+ + 3-Ureidopropanoate -> CO2 + NH3 + beta-Alanine  (cytosol)
   Genes: NATOC_RS14900
   KEGG R00905

34. Cytidine aminohydrolase, EC 3.5.4.5
   H2O + H+ + Cytidine -> NH3 + Uridine  (cytosol)
   Genes: cdd
   KEGG R01878

35. Uridine:phosphate alpha-D-ribosyltransferase, EC 2.4.2.2, 2.4.2.3
   Phosphate + Uridine <-> Uracil + Ribose 1-phosphate  (cytosol)
   Genes: NATOC_RS01885 and NATOC_RS06610
   KEGG R01876

36. uracil hydro-lyase (adding D-ribose 5-phosphate;pseudouridine-5'-phosphate-forming), EC 3.2.-.-, 4.2.1.70
   Uracil + ribose-5-phosphate -> H2O + Pseudouridine 5'-phosphate  (cytosol)
   Genes: truA
   KEGG R01055

37. UMP:diphosphate phospho-alpha-D-ribosyltransferase, EC 2.4.2.9
   Uracil + PRPP -> PPi + H+ + UMP  (cytosol)
   Genes: upp
   KEGG R00966

38. 5,6-Dihydrothymine amidohydrolase, EC 3.5.2.2
   H2O + Dihydrothymine -> H+ + 3-Ureidoisobutyrate  (cytosol)
   Genes: NATOC_RS15055
   KEGG R03055

39. 3-Ureidoisobutyrate amidohydrolase, EC 3.5.1.6
   H2O + 2 H+ + 3-Ureidoisobutyrate -> CO2 + NH3 + 3-Aminoisobutanoate  (cytosol)
   Genes: NATOC_RS14900
   KEGG R04666

Genes: cmk, ndk, NATOC_RS14900, pyrF, pyrE, NATOC_RS15325, udk, truA, upp, pyrG, pyrB, pyrI, NATOC_RS00305, carB, NATOC_RS03260, carA, NATOC_RS01885, NATOC_RS06610, cdd, NATOC_RS15055, surE, NATOC_RS11020, tmk, NATOC_RS01575, NATOC_RS17735, NATOC_RS02270, NATOC_RS15630, NATOC_RS06455, NATOC_RS02645, thyA